One subsystem of EMBL GEMs Actinosynnema mirum DSM 43827, a genome-scale metabolic model of Actinosynnema mirum DSM 43827: 4 reactions and 6 genes.
The model file names no subsystems; reactions are grouped by the subsystem or pathway that their identifiers have in BiGG, VMH, KEGG or MetaCyc, so a group may be only a fragment of its pathway.

1. 2-oxoglutarate synthase (rev), EC 1.2.7.3
   2-Oxoglutarate + CoA + H+ + Oxidized ferredoxin → CO2 + Succinyl-CoA + Reduced ferredoxin  (cytosol)

2. Pyruvate carboxylase, EC 6.4.1.1
   ATP + Bicarbonate + Pyruvate → ADP + H+ + Oxaloacetate + Phosphate  (cytosol)
   Genes: WP_015800356.1 or WP_015802980.1 or WP_015804666.1

3. Pyruvate dehydrogenase (dihydrolipoamide dehydrogenase) reversible, EC 1.8.1.4
   NAD+ + Dihydrolipoamide → H+ + NADH + Lipoamide  (cytosol)
   Genes: WP_015804839.1 or (WP_015800157.1 and WP_015805088.1)

4. Oxoglutarate dehydrogenase (lipoamide), EC 1.2.4.2
   2-Oxoglutarate + H+ + Lipoamide ⇌ CO2 + S Succinyldihydrolipoamide  (cytosol)

Subsystem: TCA cycle